# Vesicle trafficking > post-Golgi trafficking > clathrin coated vesicle (CCV) machinery > AP-5 cargo adaptor complex > large subunit zeta (AP5Z)

Organism: Saccharum spontaneum
Source: MapMan bin assignment (PLAZA 5.0)

Genes assigned to this bin (4):
- Sspon.05G0003250-3D
- Sspon.05G0003250-2C
- Sspon.05G0003260-1A
- Sspon.05G0003250-1P

Identifier: 22.3.1.6.1
Parent bin: Vesicle trafficking > post-Golgi trafficking > clathrin coated vesicle (CCV) machinery > AP-5 cargo adaptor complex
